L-lysine biosynthesis via DAP pathway in Haloarcula vallismortis ATCC 29715

Class: Amino-acid biosynthesis. Proteins placed by automatic annotation (unreviewed entries).

Sub-pathway: (S)-tetrahydrodipicolinate from L-aspartate
Step 1 of 4: aspartate kinase (EC 2.7.2.4). Genes: C437_14252 (M0J6X1)
  L-aspartate + ATP = 4-phospho-L-aspartate + ADP [RHEA:23776]
Step 3 of 4: 4-hydroxy-tetrahydrodipicolinate synthase (EC 4.3.3.7). Genes: dapA (C437_09423, M0JH26)
  L-aspartate 4-semialdehyde + pyruvate = (2S,4S)-4-hydroxy-2,3,4,5-tetrahydrodipicolinate + H2O + H(+) [RHEA:34171]
Step 4 of 4: 4-hydroxy-tetrahydrodipicolinate reductase (EC 1.17.1.8). Genes: dapB (C437_09428, M0JI29)
  (S)-2,3,4,5-tetrahydrodipicolinate + NAD(+) + H2O = (2S,4S)-4-hydroxy-2,3,4,5-tetrahydrodipicolinate + NADH + H(+) [RHEA:35323]
  (S)-2,3,4,5-tetrahydrodipicolinate + NADP(+) + H2O = (2S,4S)-4-hydroxy-2,3,4,5-tetrahydrodipicolinate + NADPH + H(+) [RHEA:35331]

Sub-pathway: L-lysine from DL-2,6-diaminopimelate
Step 1 of 1: diaminopimelate decarboxylase (EC 4.1.1.20). Genes: lysA (C437_09453, M0JI34)
  meso-2,6-diaminopimelate + H(+) = L-lysine + CO2 [RHEA:15101]
